Organism: Leptospira fainei serovar Hurstbridge str. BUT 6. Proteins placed by automatic annotation (unreviewed entries).

Sub-pathway: AMP from ADP
Step 1 of 1: adenylate kinase (EC 2.7.4.3). Genes: adk (LEP1GSC058_2642, S3UXZ3)
  AMP + ATP = 2 ADP [RHEA:12973]

Sub-pathway: AMP from adenine
Step 1 of 1: adenine phosphoribosyltransferase (EC 2.4.2.7). Genes: apt (LEP1GSC058_0960, S3VXD5)
  AMP + diphosphate = 5-phospho-alpha-D-ribose 1-diphosphate + adenine [RHEA:16609]

Pathway: AMP biosynthesis via salvage pathway (purine metabolism) in Leptospira fainei serovar Hurstbridge str. BUT 6.
